MapMan bin: Protein modification > protein folding > protein folding catalyst (FKBP)
Species: Beta vulgaris
Database: MapMan bin assignment (PLAZA 5.0)
Identifier: 18.13.2
Parent bin: Protein modification > protein folding

Genes assigned to this bin (24):
EL10Ac1g00779, EL10Ac1g01883, EL10Ac1g02301, EL10Ac2g04343, EL10Ac2g04725, EL10Ac3g05795, EL10Ac3g06033, EL10Ac3g07286, EL10Ac3g07438, EL10Ac4g07544, EL10Ac4g07709, EL10Ac5g11814, EL10Ac6g15067, EL10Ac7g16723, EL10Ac7g17009, EL10Ac7g17244, EL10Ac7g17955, EL10Ac7g17957, EL10Ac7g17958, EL10Ac9g20907, EL10Ac9g22085, EL10Ac9g22970, EL10As1g23098, EL10As5g23512
